A KEGG organism pathway
Organism: Palleronia sp. LCG004 (Prokaryotes > Bacteria > Alphaproteobacteria > Palleronia)
Projected from a reference pathway through KEGG orthologs, so not all of it need apply to this organism.

## Reaction sequence 1
Step 1: D-Glucose 1-phosphate => dTDP-glucose. dTTP + D-Glucose 1-phosphate <=> Diphosphate + dTDP-glucose (R02328, EC 2.7.7.24). Catalysed by glucose-1-phosphate thymidylyltransferase: rfbA (RVY76_18560).
Step 2: dTDP-glucose => dTDP-4-oxo-6-deoxy-D-glucose. dTDP-glucose <=> dTDP-4-oxo-6-deoxy-D-glucose + H2O (R06513, EC 4.2.1.46). Catalysed by dTDP-glucose 4,6-dehydratase: rfbB (RVY76_18550).
Step 3: dTDP-4-oxo-6-deoxy-D-glucose <=> dTDP-4-dehydro-beta-L-rhamnose (R06514, EC 5.1.3.13). Catalysed by dTDP-4-dehydrorhamnose 3,5-epimerase: rfbC (RVY76_18545).
Step 4: dTDP-4-dehydro-beta-L-rhamnose => dTDP-L-rhamnose. dTDP-L-rhamnose + NADP+ <=> dTDP-4-dehydro-beta-L-rhamnose + NADPH + H+ (R02777, EC 1.1.1.133). Catalysed by dTDP-4-dehydrorhamnose reductase: rfbD (RVY76_18555).

## Reaction sequence 2 (genes listed for only part of it)
Step 1: D-Ribulose 5-phosphate <=> D-Arabinose 5-phosphate. D-Arabinose 5-phosphate <=> D-Ribulose 5-phosphate (R01530, EC 5.3.1.13). Catalysed by arabinose-5-phosphate isomerase: RVY76_18350.
Step 2: D-Arabinose 5-phosphate => 3-Deoxy-D-manno-octulosonate 8-phosphate. 3-Deoxy-D-manno-octulosonate 8-phosphate + Orthophosphate <=> Phosphoenolpyruvate + D-Arabinose 5-phosphate + H2O (R03254, EC 2.5.1.55). Catalysed by 2-dehydro-3-deoxyphosphooctonate aldolase (KDO 8-P synthase): kdsA (RVY76_18315), kdsA (RVY76_18475).
Step 3: 3-Deoxy-D-manno-octulosonate 8-phosphate => 3-Deoxy-D-manno-octulosonate. Reaction R03350. No gene is listed for this step.
Step 4: 3-Deoxy-D-manno-octulosonate => CMP-3-deoxy-D-manno-octulosonate. CTP + 3-Deoxy-D-manno-octulosonate <=> Diphosphate + CMP-3-deoxy-D-manno-octulosonate (R03351, EC 2.7.7.38). Catalysed by 3-deoxy-manno-octulosonate cytidylyltransferase (CMP-KDO synthetase): RVY76_18320, RVY76_18480.

## Further reactions
* UDP-glucose => UDP-glucuronate. UDP-glucose + H2O + 2 NAD+ <=> UDP-glucuronate + 2 NADH + 2 H+ (R00286, EC 1.1.1.22). Catalysed by UDPglucose 6-dehydrogenase: RVY76_18285.
* D-Mannose 1-phosphate <=> GDP-mannose. GTP + D-Mannose 1-phosphate <=> Diphosphate + GDP-mannose (R00885, EC 2.7.7.13). Catalysed by mannose-1-phosphate guanylyltransferase / mannose-6-phosphate isomerase: RVY76_18405.
* D-Glucose 1-phosphate <=> UDP-glucose. UTP + D-Glucose 1-phosphate <=> Diphosphate + UDP-glucose (R00289, EC 2.7.7.9). Catalysed by UTP--glucose-1-phosphate uridylyltransferase: RVY76_06150, RVY76_13265.
* N-Acetyl-alpha-D-glucosamine 1-phosphate => UDP-N-acetyl-alpha-D-glucosamine. UTP + N-Acetyl-alpha-D-glucosamine 1-phosphate <=> Diphosphate + UDP-N-acetyl-alpha-D-glucosamine (R00416, EC 2.7.7.23). Catalysed by bifunctional UDP-N-acetylglucosamine pyrophosphorylase / glucosamine-1-phosphate N-acetyltransferase: glmU (RVY76_07480).

Name of this pathway: O-Antigen nucleotide sugar biosynthesis - Palleronia sp. LCG004
KEGG pathway plcg00541
Class: Metabolism > Glycan biosynthesis and metabolism

## Modules complete in this genome
* dTDP-L-Rha biosynthesis, Glc-1P => dTDP-L-Rha (M00793)
